Organism: Phialophora macrospora. Proteins placed by automatic annotation (unreviewed entries).

Member: UDP-N-acetylglucosamine--dolichyl-phosphate N-acetylglucosaminephosphotransferase (EC 2.7.8.15). Genes: PV04_05782 (A0A0D2DWG8)
  a di-trans,poly-cis-dolichyl phosphate + UDP-N-acetyl-alpha-D-glucosamine = an N-acetyl-alpha-D-glucosaminyl-diphospho-di-trans,poly-cis-dolichol + UMP [RHEA:13289]
Member: dolichyldiphosphatase (EC 3.6.1.43). Genes: PV04_04109 (A0A0D2E1D9)
  a di-trans,poly-cis-dolichyl diphosphate + H2O = a di-trans,poly-cis-dolichyl phosphate + phosphate + H(+) [RHEA:14385]
Member: dolichyl-phosphate-mannose--protein mannosyltransferase (EC 2.4.1.109). Genes: PV04_07329 (A0A0D2DSB0), PV04_04556 (A0A0D2E2Q9)
  a di-trans,poly-cis-dolichyl beta-D-mannosyl phosphate + L-seryl-[protein] = 3-O-(alpha-D-mannosyl)-L-seryl-[protein] + a di-trans,poly-cis-dolichyl phosphate + H(+) [RHEA:17377]
  a di-trans,poly-cis-dolichyl beta-D-mannosyl phosphate + L-threonyl-[protein] = 3-O-(alpha-D-mannosyl)-L-threonyl-[protein] + a di-trans,poly-cis-dolichyl phosphate + H(+) [RHEA:53396]
Member: dolichyl-phosphate beta-D-mannosyltransferase (EC 2.4.1.83). Genes: PV04_04069 (A0A0D2E198)
  a di-trans,poly-cis-dolichyl phosphate + GDP-alpha-D-mannose = a di-trans,poly-cis-dolichyl beta-D-mannosyl phosphate + GDP [RHEA:21184]
Member: dolichyl-diphosphooligosaccharide--protein glycotransferase (EC 2.4.99.18). Genes: PV04_07885 (A0A0D2G0K1)
  a di-trans,poly-cis-dolichyl diphosphooligosaccharide + L-asparaginyl-[protein] = N(4)-(oligosaccharide-(1->4)-N-acetyl-beta-D-glucosaminyl-(1->4)-N-acetyl-beta-D-glucosaminyl)-L-asparaginyl-[protein] + a di-trans,poly-cis-dolichyl diphosphate + H(+) [RHEA:22980]
Member: GDP-Man:Man2GlcNAc2-PP-dolichol alpha-1,6-mannosyltransferase (EC 2.4.1.257); GDP-Man:Man1GlcNAc2-PP-dolichol alpha-1,3-mannosyltransferase (EC 2.4.1.132). Genes: PV04_08931 (A0A0D2CFR6)
  an alpha-D-Man-(1->3)-beta-D-Man-(1->4)-beta-D-GlcNAc-(1->4)-alpha-D-GlcNAc-diphospho-di-trans,poly-cis-dolichol + GDP-alpha-D-mannose = an alpha-D-Man-(1->3)-[alpha-D-Man-(1->6)]-beta-D-Man-(1->4)-beta-D-GlcNAc-(1->4)-alpha-D-GlcNAc-diphospho-di-trans,poly-cis-dolichol + GDP + H(+) [RHEA:29519]
  a beta-D-Man-(1->4)-beta-D-GlcNAc-(1->4)-alpha-D-GlcNAc-diphospho-di-trans,poly-cis-dolichol + GDP-alpha-D-mannose = an alpha-D-Man-(1->3)-beta-D-Man-(1->4)-beta-D-GlcNAc-(1->4)-alpha-D-GlcNAc-diphospho-di-trans,poly-cis-dolichol + GDP + H(+) [RHEA:29515]
Member: GDP-Man:Man3GlcNAc2-PP-dolichol alpha-1,2-mannosyltransferase (EC 2.4.1.131). Genes: PV04_06847 (A0A0D2G6N9)
  an alpha-D-Man-(1->3)-[alpha-D-Man-(1->6)]-beta-D-Man-(1->4)-beta-D-GlcNAc-(1->4)-alpha-D-GlcNAc-diphospho-di-trans,poly-cis-dolichol + 2 GDP-alpha-D-mannose = an alpha-D-Man-(1->2)-alpha-D-Man-(1->2)-alpha-D-Man-(1->3)-[alpha-D-Man-(1->6)]-beta-D-Man-(1->4)-beta-D-GlcNAc-(1->4)-alpha-D-GlcNAc-diphospho-di-trans,poly-cis-dolichol + 2 GDP + 2 H(+) [RHEA:29523]
Member: dolichyl-P-Man:Man5GlcNAc2-PP-dolichol alpha-1,3-mannosyltransferase (EC 2.4.1.258). Genes: PV04_07028 (A0A0D2CRL8), PV04_08977 (A0A0D2DPA1)
  an alpha-D-Man-(1->2)-alpha-D-Man-(1->2)-alpha-D-Man-(1->3)-[alpha-D-Man-(1->6)]-beta-D-Man-(1->4)-beta-D-GlcNAc-(1->4)-alpha-D-GlcNAc-diphospho-di-trans,poly-cis-dolichol + a di-trans,poly-cis-dolichyl beta-D-mannosyl phosphate = an alpha-D-Man-(1->2)-alpha-D-Man-(1->2)-alpha-D-Man-(1->3)-[alpha-D-Man-(1->3)-alpha-D-Man-(1->6)]-beta-D-Man-(1->4)-beta-D-GlcNAc-(1->4)-alpha-D-GlcNAc-diphospho-di-trans,poly-cis-dolichol + a di-trans,poly-cis-dolichyl phosphate + H(+) [RHEA:29527]
Member: dolichyl-P-Man:Man7GlcNAc2-PP-dolichol alpha-1,6-mannosyltransferase (EC 2.4.1.260). Genes: PV04_07915 (A0A0D2G0N2)
  an alpha-D-Man-(1->2)-alpha-D-Man-(1->2)-alpha-D-Man-(1->3)-[alpha-D-Man-(1->2)-alpha-D-Man-(1->3)-alpha-D-Man-(1->6)]-beta-D-Man-(1->4)-beta-D-GlcNAc-(1->4)-alpha-D-GlcNAc-diphospho-di-trans,poly-cis-dolichol + a di-trans,poly-cis-dolichyl beta-D-mannosyl phosphate = an alpha-D-Man-(1->2)-alpha-D-Man-(1->2)-alpha-D-Man-(1->3)-[alpha-D-Man-(1->2)-alpha-D-Man-(1->3)-[alpha-D-Man-(1->6)]-alpha-D-Man-(1->6)]-beta-D-Man-(1->4)-beta-D-GlcNAc-(1->4)-alpha-D-GlcNAc-diphospho-di-trans,poly-cis-dolichol + a di-trans,poly-cis-dolichyl phosphate + H(+) [RHEA:29535]
Member: dolichyl-P-Glc:Glc2Man9GlcNAc2-PP-dolichol alpha-1,2-glucosyltransferase (EC 2.4.1.256). Genes: PV04_05878 (A0A0D2FIJ6)
  an alpha-D-Glc-(1->3)-alpha-D-Glc-(1->3)-alpha-D-Man-(1->2)-alpha-D-Man-(1->2)-alpha-D-Man-(1->3)-[alpha-D-Man-(1->2)-alpha-D-Man-(1->3)-[alpha-D-Man-(1->2)-alpha-D-Man-(1->6)]-alpha-D-Man-(1->6)]-beta-D-Man-(1->4)-beta-D-GlcNAc-(1->4)-alpha-D-GlcNAc-diphospho-di-trans,poly-cis-dolichol + a di-trans,poly-cis-dolichyl beta-D-glucosyl phosphate = a alpha-D-Glc-(1->2)-alpha-D-Glc-(1->3)-alpha-D-Glc-(1->3)-alpha-D-Man-(1->2)-alpha-D-Man-(1->2)-alpha-D-Man-(1->3)-[alpha-D-Man-(1->2)-alpha-D-Man-(1->3)-[alpha-D-Man-(1->2)-alpha-D-Man-(1->6)]-alpha-D-Man-(1->6)]-beta-D-Man-(1->4)-beta-D-GlcNAc-(1->4)-alpha-D-GlcNAc-diphospho-di-trans,poly-cis-dolichol + a di-trans,poly-cis-dolichyl phosphate + H(+) [RHEA:29543]
Member: dolichyl-P-Glc:Glc1Man9GlcNAc2-PP-dolichol alpha-1,3-glucosyltransferase (EC 2.4.1.265). Genes: PV04_09956 (A0A0D2FSR7)
  an alpha-D-Glc-(1->3)-alpha-D-Man-(1->2)-alpha-D-Man-(1->2)-alpha-D-Man-(1->3)-[alpha-D-Man-(1->2)-alpha-D-Man-(1->3)-[alpha-D-Man-(1->2)-alpha-D-Man-(1->6)]-alpha-D-Man-(1->6)]-beta-D-Man-(1->4)-beta-D-GlcNAc-(1->4)-alpha-D-GlcNAc-diphospho-di-trans,poly-cis-dolichol + a di-trans,poly-cis-dolichyl beta-D-glucosyl phosphate = an alpha-D-Glc-(1->3)-alpha-D-Glc-(1->3)-alpha-D-Man-(1->2)-alpha-D-Man-(1->2)-alpha-D-Man-(1->3)-[alpha-D-Man-(1->2)-alpha-D-Man-(1->3)-[alpha-D-Man-(1->2)-alpha-D-Man-(1->6)]-alpha-D-Man-(1->6)]-beta-D-Man-(1->4)-beta-D-GlcNAc-(1->4)-alpha-D-GlcNAc-diphospho-di-trans,poly-cis-dolichol + a di-trans,poly-cis-dolichyl phosphate + H(+) [RHEA:31307]
Member: ditrans,polycis-polyprenyl diphosphate synthase [(2E,6E)-farnesyl diphosphate specific] (EC 2.5.1.87). Genes: PV04_07528 (A0A0D2FZE6)
  n isopentenyl diphosphate + (2E,6E)-farnesyl diphosphate = a di-trans,poly-cis-polyprenyl diphosphate + n diphosphate [RHEA:53008]
Member: dolichyl-phosphate-mannose--protein mannosyltransferase (EC 2.4.1.109). Genes: PV04_00941 (A0A0D2D578)
  a di-trans,poly-cis-dolichyl beta-D-mannosyl phosphate + L-threonyl-[protein] = 3-O-(alpha-D-mannosyl)-L-threonyl-[protein] + a di-trans,poly-cis-dolichyl phosphate + H(+) [RHEA:53396]
  a di-trans,poly-cis-dolichyl beta-D-mannosyl phosphate + L-seryl-[protein] = 3-O-(alpha-D-mannosyl)-L-seryl-[protein] + a di-trans,poly-cis-dolichyl phosphate + H(+) [RHEA:17377]
Member: mannosyl-oligosaccharide 1,2-alpha-mannosidase (EC 3.2.1.113). Genes: PV04_00268 (A0A0D2FZZ2)
  N(4)-(alpha-D-Man-(1->2)-alpha-D-Man-(1->2)-alpha-D-Man-(1->3)-[alpha-D-Man-(1->2)-alpha-D-Man-(1->3)-[alpha-D-Man-(1->2)-alpha-D-Man-(1->6)]-alpha-D-Man-(1->6)]-beta-D-Man-(1->4)-beta-D-GlcNAc-(1->4)-beta-D-GlcNAc)-L-asparaginyl-[protein] (N-glucan mannose isomer 9A1,2,3B1,2,3) + 4 H2O = N(4)-(alpha-D-Man-(1->3)-[alpha-D-Man-(1->3)-[alpha-D-Man-(1->6)]-alpha-D-Man-(1->6)]-beta-D-Man-(1->4)-beta-D-GlcNAc-(1->4)-beta-D-GlcNAc)-L-asparaginyl-[protein] (N-glucan mannose isomer 5A1,2) + 4 beta-D-mannose [RHEA:56008]
  N(4)-(alpha-D-Man-(1->2)-alpha-D-Man-(1->2)-alpha-D-Man-(1->3)-[alpha-D-Man-(1->3)-[alpha-D-Man-(1->2)-alpha-D-Man-(1->6)]-alpha-D-Man-(1->6)]-beta-D-Man-(1->4)-beta-D-GlcNAc-(1->4)-beta-D-GlcNAc)-L-asparaginyl-[protein] (N-glucan mannose isomer 8A1,2,3B1,3) + 3 H2O = N(4)-(alpha-D-Man-(1->3)-[alpha-D-Man-(1->3)-[alpha-D-Man-(1->6)]-alpha-D-Man-(1->6)]-beta-D-Man-(1->4)-beta-D-GlcNAc-(1->4)-beta-D-GlcNAc)-L-asparaginyl-[protein] (N-glucan mannose isomer 5A1,2) + 3 beta-D-mannose [RHEA:56028]
Member: polyprenal reductase (EC 1.3.1.94). Genes: PV04_01974 (A0A0D2FZE7)
  a di-trans,poly-cis-dolichal + NADP(+) = a di-trans,poly-cis-polyprenal + NADPH + H(+) [RHEA:80727]
Other members. Genes: PV04_01573 (A0A0D2D7B7), PV04_07153 (A0A0D2DRK9), PV04_08084 (A0A0D2DUS7), PV04_06154 (A0A0D2DXL2), PV04_08785 (A0A0D2F756), PV04_05160 (A0A0D2FMB2), PV04_04905 (A0A0D2FR56), PV04_03407 (A0A0D2FS75), PV04_00217 (A0A0D2FUC0), PV04_08831 (A0A0D2FUY1), PV04_05807 (A0A0D2G321), PV04_01670 (A0A0D2G460)

Pathway: protein glycosylation (protein modification) in Phialophora macrospora.
